EMBL GEMs Streptomyces cacaoi subsp cacaoi NRRL B 1220: genome-scale metabolic model of Streptomyces cacaoi subsp cacaoi NRRL B 1220
Built automatically with CarveMe from the RefSeq genome (Machado et al. 2018, PMID 30192979).

The model has 1737 reactions, 1219 metabolites and 1030 genes. Metabolites by compartment: cytosol 829, extracellular space 197, periplasm 193.
The model file names no subsystems; reactions are grouped by the subsystem or pathway that their identifiers have in BiGG, VMH, KEGG or MetaCyc, so a group may be only a fragment of its pathway.

Subsystems (reactions, genes):
- Exchange and demand reactions: 198, 0
- Transport, Inner Membrane: 137, 91
- Cofactor and Prosthetic Group Biosynthesis: 114, 115
- Cell Envelope Biosynthesis: 112, 51
- Alternate Carbon Metabolism: 107, 129
- Transport: 106, 108
- Nucleotide Salvage Pathway: 89, 66
- Transport, Outer Membrane Porin: 84, 3
- Glycerophospholipid metabolism: 74, 17
- Membrane Lipid Metabolism: 51, 36
- Transport, extracellular: 40, 40
- Arginine and proline metabolism: 38, 40
- Inorganic Ion Transport and Metabolism: 34, 21
- Purine and Pyrimidine Biosynthesis: 21, 25
- Tyrosine, Tryptophan, and Phenylalanine Metabolism: 19, 28
- Valine, leucine, and isoleucine metabolism: 18, 17
- Methionine Metabolism: 17, 11
- Glycolysis / Gluconeogenesis: 17, 24
- Oxidative Phosphorylation: 17, 25
- Histidine metabolism: 16, 18
- Reactions with no subsystem: 16, 10
- Transport, Outer Membrane: 14, 2
- Murein Recycling: 14, 18
- Citric Acid Cycle: 14, 21
- Pyruvate metabolism: 13, 16
- Threonine and Lysine Metabolism: 13, 23
- Folate Metabolism: 13, 11
- Carbohydrates and related molecules: 12, 9
- Murein Biosynthesis: 11, 6
- Nitrogen metabolism: 11, 8
- Vitamins and Cofactor Biosynthesis: 10, 9
- Cysteine Metabolism: 10, 15
- Pentose phosphate pathway: 10, 13
- Alanine and Aspartate Metabolism: 9, 13
- Glycine and Serine Metabolism: 9, 17
- Fatty Acid Metabolism: 9, 5
- Membrane Metabolism: 9, 4
- Aromatic Compounds Degradation, B Ketoadipate pathway: 8, 4
- 4 hydroxyphenylacetate catabolism: 7, 8
- Amino acids and related molecules: 7, 5
- Phosphate and sulfur: 7, 1
- Tyrosine metabolism: 6, 8
- PHAs Metabolism: 6, 1
- Lysine metabolism: 6, 8
- Central Metabolism: 6, 12
- Anaplerotic Reactions: 6, 6
- Lipids: 5, 4
- Sulfur metabolism: 5, 4
- Pyrimidine metabolism: 5, 4
- Glyoxylate Metabolism: 5, 5
- Nucleotide Metabolism: 4, 4
- TCA cycle: 4, 3
- Redox Metabolism: 4, 6
- Methylglyoxal Metabolism: 4, 8
- Aromatic Compound degradation: 4, 2
- Putative Transporters: 4, 2
- Polyprenyl Metabolism: 4, 1
- Valine, leucine and isoleucine degradation: 4, 4
- Fructose and mannose metabolism: 4, 6
- Glutamate metabolism: 4, 5
- Glycine, serine, alanine, and threonine metabolism: 4, 3
- Lipopolysaccharide Biosynthesis / Recycling: 4, 0
- Glycolysis: 3, 2
- Aromatic Acid Breakdown: 3, 2
- Fatty Acid Degradation: 3, 5
- Butanoate metabolism: 3, 4
- Amino Acid Metabolism: 3, 5
- Glycerolipid metabolism: 3, 6
- Other Amino Acid Metabolism: 3, 6
- Starch and sucrose metabolism: 3, 4
- Membrane bioenergetics: 3, 3
- Fatty acid activation: 3, 5
- Galactose metabolism: 3, 2
- Glyoxylate and dicarboxylate metabolism: 3, 5
- Propanoate metabolism: 2, 7
- Nucleotides: 2, 3
- Purine synthesis: 2, 1
- Coenzymes and prosthetic groups: 2, 2
- Purine metabolism: 2, 2
- Glycine, serine and threonine metabolism: 2, 2
- Alternate Carbon and Nitrogen source, Amines and Polyamines Metabolism: 2, 3
- Glucan Metabolism: 2, 2
- Mannitol Metabolism: 2, 1
- Sugar Metabolism: 2, 1
- Biomass and maintenance functions: 2, 4
- Gluconeogenesis: 2, 2
- Pentose and glucuronate interconversions: 2, 2
- Xylan Metabolism: 2, 2
- Benzoate degradation: 1, 4
- Urea cycle and metabolism of amino groups: 1, 1
- Aminosugars metabolism: 1, 1
- Nucleotides and nucleic acids: 1, 0
- Transport of unknown mechanism: 1, 0
- Thiamine metabolism: 1, 1
- IMP Biosynthesis: 1, 3
- 1 2 Propanediol Catabolism: 1, 1
- Ubiquinone Biosynthesis: 1, 1
- Folate biosynthesis: 1, 0
- UTP/CTP de novo Synthesis: 1, 1
- Phenylacetyl-CoA pathway: 1, 3
- Fatty acid synthesis: 1, 0
- Methane metabolism: 1, 2
- Iron uptake and metabolism: 1, 0
- Respiratory chain: 1, 2
- One carbon pool by folate: 1, 3
- Glutathione metabolism: 1, 1
- Terpenoid backbone biosynthesis: 1, 1
- ICIT transport: 1, 1
- Channel-type facilitator: 1, 5
- Laminarine Metabolism: 1, 2
- Photosynthesis: 1, 1
- Inositol phosphate metabolism: 1, 1
- Nicotinate and nicotinamide metabolism: 1, 1
- Other: 1, 0
- NAD Metabolism: 1, 0
- Nitrite metabolism: 1, 1
- Phenylalanine metabolism: 1, 5
- Respiration: 1, 1
- CoA Biosynthesis: 1, 1
- Alternate Carbon source: 1, 0
- Secondary transporters: 1, 0
- Cofactor Metabolism: 1, 1
- Alanine, aspartate and glutamate metabolism: 1, 1
- Oxidoreduction of electron transfer metabolites: 1, 1
- Energy Metabolism: 1, 1
- Cofactor and Prosthetic Group Metabolism: 1, 3
- Tryptophan metabolism: 1, 4
- UREA CYCLE: 1, 3

Biomass reaction Biomass reaction: 0.000215957 10-Formyltetrahydrofolate + 0.497466 L-Alanine + 0.000215957 S-Adenosyl-L-methionine + 0.286451 L-Arginine + 0.233442 L-Asparagine + 0.233442 L-Aspartate + 52.4155 ATP + 0.00504062 Calcium + 0.00504062 Chloride + 0.000557809 Coenzyme A + 9.68419e-05 Co2+ + 0.129292 CTP + 0.000686609 Cu2+ + 0.0886878 L-Cysteine + 0.0253397 DATP + 0.0261638 DCTP + 0.0261638 DGTP + 0.0253397 DTTP + 0.000215957 Flavin adenine dinucleotide oxidized + 0.00650293 Fe2+ + 0.00756142 Fe3+ + 0.254849 L-Glutamine + 0.254849 L-Glutamate + 0.59329 Glycine + 0.208303 GTP + 47.0666 H2O + 0.0917461 L-Histidine + 0.281354 L-Isoleucine + 0.189029 Potassium + 0.436303 L-Leucine + 0.332324 L-Lysine + 0.148832 L-Methionine + 0.00840103 Magnesium + 0.000215957 5,10-Methylenetetrahydrofolate + 0.000669178 Mn2+ + 9.68419e-05 Menaquinol 8 + 0.00177318 Nicotinamide adenine dinucleotide + 0.000432883 Nicotinamide adenine dinucleotide phosphate + 0.179414 L-Phenylalanine + 0.214074 L-Proline + 0.000215957 Pyridoxal 5'-phosphate + 0.000215957 Riboflavin + 0.208977 L-Serine + 0.004201 Sulfate + 0.000215957 5,6,7,8-Tetrahydrofolate + 0.000215957 Thiamine diphosphate + 0.245675 L-Threonine + 0.0550478 L-Tryptophan + 0.133541 L-Tyrosine + 0.0968419 Undecaprenyl-diphospho-N-acetylmuramoyl-(N-acetylglucosamine)-L-ala-D-glu-meso-2,6-diaminopimeloyl-D-ala-D-ala + 0.139553 UTP + 0.409798 L-Valine + 0.000330231 Zinc => 52.2462 ADP + 52.2462 H+ + 52.242 Phosphate + 0.749462 Diphosphate